NADPH repair (eukaryotes)

Organism: Linum usitatissimum
Source: FlaxCyc enzyme list, placed on PMN pathways by enzyme name (computationally predicted pathway/genome database)

Identifier: PWY-8137
Pathway class: Generation of Precursor Metabolites and Energy
Expected taxonomic range: Eukaryota
References: PMID 21994945

Summary (from the reference record of this pathway):
NADPHX is a hydrated form of NADPH, where the hydroxyl group is attached at position 6 of the nicotinamide moiety. NAD(P)H spontaneously hydrates to both the (6S)- and (6R)- isomers. NADHX and NADPHX are inhibitors of several dehydrogenases [PMID 9851831] and it is thus important to eliminate them. This is achieved in eukaryotes by the combined action of two enzymes: EC 4.2.1.93, converts (S)-NADPHX back to NADPH at the expense of ATP. Since both (S)-NADPHX and (R)-NADPHX are formed, but the dehydratase can only dehydrate the S-form, a second enzyme, EC 5.1.99.6, epimerizes the R form to a 60:40 ratio of S/R forms [PMID 21994945]. In prokaryotes the two activities are catalyzed by a single bifunctional enzyme. The dehydratase activity of the prokaryotic enzyme is ADP-dependent, unlike the ATP-dependent eukaryotic enzyme [PMID 21994945] (see NADPH repair (prokaryotes)).

Reaction steps:
1. NADPH + H2O => (S)-NADPHX (RXN-20457; spontaneous)
   follows step 2
2. ATP + (S)-NADPHX => NADPH + ADP + phosphate + H+ (EC 4.2.1.93; RXN-13139)
   enzyme: ATP-dependent NADPH-hydrate dehydratase, encoded by LUS10021933.G, LUS10041220.G
   follows step 4
3. NADPH + H2O => (R)-NADPHX (RXN-20456; spontaneous)
4. (R)-NADPHX => (S)-NADPHX (EC 5.1.99.6; RXN-13142)
   enzyme: NADPHX epimerase, encoded by LUS10000833.G, LUS10002098.G

Genes (4): LUS10021933.G, LUS10041220.G, LUS10000833.G, LUS10002098.G
